Organism: Ehrlichia japonica. Proteins placed by automatic annotation (unreviewed entries).

Sub-pathway: N(2)-acetyl-L-ornithine from L-glutamate
Step 1 of 4: amino-acid N-acetyltransferase (EC 2.3.1.1); glutamate N-acetyltransferase (EC 2.3.1.35). Genes: argJ (EHF_0601, X5H2M2)
  L-glutamate + acetyl-CoA = N-acetyl-L-glutamate + CoA + H(+) [RHEA:24292]
  N(2)-acetyl-L-ornithine + L-glutamate = N-acetyl-L-glutamate + L-ornithine [RHEA:15349]
Step 2 of 4: acetylglutamate kinase (EC 2.7.2.8). Genes: argB (EHF_0533, X5H0W6)
  N-acetyl-L-glutamate + ATP = N-acetyl-L-glutamyl 5-phosphate + ADP [RHEA:14629]
Step 3 of 4: N-acetyl-gamma-glutamyl-phosphate reductase (EC 1.2.1.38). Genes: argC (EHF_0154, X5GIT1)
  N-acetyl-L-glutamate 5-semialdehyde + phosphate + NADP(+) = N-acetyl-L-glutamyl 5-phosphate + NADPH + H(+) [RHEA:21588]

Sub-pathway: carbamoyl phosphate from bicarbonate
Step 1 of 1: carbamoyl-phosphate synthase (glutamine-hydrolyzing) (EC 6.3.5.5). Genes: carA (EHF_0449, X5GBY2)
  hydrogencarbonate + L-glutamine + 2 ATP + H2O = carbamoyl phosphate + L-glutamate + 2 ADP + phosphate + 2 H(+) [RHEA:18633]
  L-glutamine + H2O = L-glutamate + NH4(+) [RHEA:15889]

Sub-pathway: L-arginine from L-ornithine and carbamoyl phosphate
Step 2 of 3: argininosuccinate synthase (EC 6.3.4.5). Genes: argG (EHF_0604, X5H2L5)
  L-citrulline + L-aspartate + ATP = 2-(N(omega)-L-arginino)succinate + AMP + diphosphate + H(+) [RHEA:10932]
Step 3 of 3: argininosuccinate lyase (EC 4.3.2.1). Genes: argH (EHF_0814, X5GJJ9)
  2-(N(omega)-L-arginino)succinate = fumarate + L-arginine [RHEA:24020]

Pathway: L-arginine biosynthesis (amino-acid biosynthesis) in Ehrlichia japonica.
